Phosphatidylethanolamine biosynthesis in Priestia veravalensis

Class: Phospholipid metabolism. Proteins placed by automatic annotation (unreviewed entries).

Sub-pathway: phosphatidylethanolamine from CDP-diacylglycerol
Step 2 of 2: phosphatidylserine decarboxylase (EC 4.1.1.65). Genes: psd (AS180_06110, A0A0V8JP00)
  a 1,2-diacyl-sn-glycero-3-phospho-L-serine + H(+) = a 1,2-diacyl-sn-glycero-3-phosphoethanolamine + CO2 [RHEA:20828]
